RNA processing > pre-mRNA splicing > U12-type-intron-specific minor spliceosome > U11/U12 small nuclear ribonucleoprotein particle (snRNP) > protein factor (U11/U12-20K)
Schrenkiella parvula, MapMan bin assignment (PLAZA 5.0)

Identifier: 16.2.4.2.1
Parent bin: RNA processing > pre-mRNA splicing > U12-type-intron-specific minor spliceosome > U11/U12 small nuclear ribonucleoprotein particle (snRNP)

Genes assigned to this bin (1):
- Sp2g21240
